Protein processing in endoplasmic reticulum - Legionella israelensis
KEGG pathway lib04141
Organism: Legionella israelensis (Prokaryotes > Bacteria > other Gammaproteobacteria > Legionella)
The steps and any description are KEGG's general ones. This genome's genes are matched to them by orthology.
Class: Genetic Information Processing > Folding, sorting and degradation

The endoplasmic reticulum (ER) is a subcellular organelle where proteins are folded with the help of lumenal chaperones. Newly synthesized peptides enter the ER via the sec61 pore and are glycosylated. Correctly folded proteins are packaged into transport vesicles that shuttle them to the Golgi complex. Misfolded proteins are retained within the ER lumen in complex with molecular chaperones. Proteins that are terminally misfolded bind to BiP and are directed toward degradation through the proteasome in a process called ER-associated degradation (ERAD). Accumulation of misfolded proteins in the ER causes ER stress and activates a signaling pathway called the unfolded protein response (UPR). In certain severe situations, however, the protective mechanisms activated by the UPR are not sufficient to restore normal ER function and cells die by apoptosis.

Genes
  htpG (E4T55_00080): molecular chaperone HtpG [K04079]
  E4T55_04690: Hsp20/alpha crystallin family protein [K13993]
  E4T55_07260: Hsp20/alpha crystallin family protein [K13993]
